# RNA biosynthesis > RNA polymerase II-dependent transcription > transcription co-activation > TAF module shared with SAGA/TFIId complexes > component TAF10

Organism: Prasinoderma coloniale
Source: MapMan bin assignment (PLAZA 5.0)

Genes assigned to this bin (1):
- PRCOL_00006189

Identifier: 15.3.4.1.4
Parent bin: RNA biosynthesis > RNA polymerase II-dependent transcription > transcription co-activation > TAF module shared with SAGA/TFIId complexes
